Organism: Amygdalobacter nucleatus. Proteins placed by automatic annotation (unreviewed entries).

Sub-pathway: AMP from ADP
Step 1 of 1: adenylate kinase (EC 2.7.4.3). Genes: adk (HMPREF1872_01447, A0A133Y6Z1)
  AMP + ATP = 2 ADP [RHEA:12973]

Sub-pathway: AMP from adenine
Step 1 of 1: adenine phosphoribosyltransferase (EC 2.4.2.7). Genes: apt (HMPREF1872_00989, A0A133YAE6)
  AMP + diphosphate = 5-phospho-alpha-D-ribose 1-diphosphate + adenine [RHEA:16609]

Pathway: AMP biosynthesis via salvage pathway (purine metabolism) in Amygdalobacter nucleatus.
